# TLR1,2

Organism: Mus musculus

## Subunits
Toll-like receptor 2 (Tlr2, UniProt Q9DBC4). Cooperates with LY96 to mediate the innate immune response to bacterial lipoproteins and other microbial cell wall components. Cooperates with TLR1 or TLR6 to mediate the innate immune response to bacterial lipoproteins or lipopeptides. Acts via MYD88 and TRAF6, leading to NF-kappa-B activation, cytokine secretion and the inflammatory response (By similarity) (PubMed:15690042). May also promote apoptosis in response to lipoproteins (By similarity). Forms activation clusters composed of several receptors depending on the ligand, these clusters trigger signaling from the cell surface and subsequently are targeted to the Golgi in a lipid-raft dependent pathway. Forms the cluster TLR2:TLR6:CD14:CD36 in response to diacylated lipopeptides and TLR2:TLR1:CD14 in response to triacylated lipopeptides (By similarity). Recognizes M.tuberculosis major T-antigen EsxA (ESAT-6) which inhibits downstream MYD88-dependent signaling (PubMed:17486091). Acts as the major receptor for M.tuberculosis lipoproteins LprA, LprG, LpqH and PhoS1 (pstS1), in conjunction with TLR1 and for some but not all lipoproteins CD14 and/or CD36. The lipoproteins act as agonists to modulate antigen presenting cell functions in response to the pathogen (PubMed:19362712). Recombinant MPT83 from M.tuberculosis stimulates secretion of cytokines (TNF-alpha, IL-6 and IL-12p40) by mouse macrophage cell lines in a TLR2-dependent fashion, which leads to increased host innate immunity responses against the bacterium (PubMed:22174456). Lung macrophages which express low levels of TLR2 respond poorly to stimulation by M.tuberculosis LpqH (PubMed:19362712). Required for normal uptake of M.tuberculosis, a process that is inhibited by M.tuberculosis LppM (PubMed:27220037).
Toll-like receptor 1 (Tlr1, UniProt Q9EPW5). Participates in the innate immune response to microbial agents. Specifically recognizes diacylated and triacylated lipopeptides. Cooperates with TLR2 to mediate the innate immune response to bacterial lipoproteins or lipopeptides. Forms the activation cluster TLR2:TLR1:CD14 in response to triacylated lipopeptides, this cluster triggers signaling from the cell surface and subsequently is targeted to the Golgi in a lipid-raft dependent pathway. Acts via MYD88 and TRAF6, leading to NF-kappa-B activation, cytokine secretion and the inflammatory response (By similarity). Acts as a coreceptor for M.tuberculosis lipoproteins LprG, LpqH and PhoS1 (pstS1), in conjunction with TLR2 and for some but not all lipoproteins CD14 and/or CD36. The lipoproteins act as agonists to modulate antigen presenting cell functions in response to the pathogen (PubMed:19362712).

## Regulation
Liproproteins activates (+) TLR1,2
Monocyte differentiation antigen CD14 activates (+) TLR1,2
TLR1,2 activates (+) MYD88,IRAK (myddosome)